EMBL GEMs Rhizobium lusitanum P1 7: Membrane Lipid Metabolism
Organism: Rhizobium lusitanum P1 7
59 reactions and 40 genes.
The model file names no subsystems; reactions are grouped by the subsystem or pathway that their identifiers have in BiGG, VMH, KEGG or MetaCyc, so a group may be only a fragment of its pathway.

- Butanoyl-CoA + FAD <=> Crotonoyl-CoA + FADH2 in the cytosol. Acyl-CoA dehydrogenase (butanoyl-CoA) (EC 1.3.99.3), encoded by WP_092573337.1 or WP_092575088.1 or WP_092576685.1.
- (S)-3-Hydroxybutanoyl-CoA <=> Crotonoyl-CoA + H2O in the cytosol. 3-hydroxyacyl-CoA dehydratase (3-hydroxybutanoyl-CoA) (EC 4.2.1.55), encoded by WP_037201350.1 or WP_047638896.1 or WP_092573336.1 or WP_092573340.1 or WP_092573857.1 or WP_092574445.1.
- FAD + Hexanoyl-CoA (n-C6:0CoA) <=> FADH2 + Trans-Hex-2-enoyl-CoA in the cytosol. Acyl-CoA dehydrogenase (hexanoyl-CoA) (EC 1.3.99.3), encoded by WP_092573337.1 or WP_092575088.1 or WP_092576685.1.
- (S)-3-Hydroxyhexanoyl-CoA <=> H2O + Trans-Hex-2-enoyl-CoA in the cytosol. 3-hydroxyacyl-CoA dehydratase (3-hydroxyhexanoyl-CoA) (EC 4.2.1.74), encoded by WP_037201350.1 or WP_047638896.1 or WP_092573336.1 or WP_092573857.1 or WP_092574445.1.
- FAD + Octanoyl-CoA (n-C8:0CoA) <=> FADH2 + Trans-Oct-2-enoyl-CoA in the cytosol. Acyl-CoA dehydrogenase (octanoyl-CoA) (EC 1.3.99.3), encoded by WP_092573337.1 or WP_092575088.1 or WP_092576685.1.
- (S)-3-Hydroxyoctanoyl-CoA <=> H2O + Trans-Oct-2-enoyl-CoA in the cytosol. 3-hydroxyacyl-CoA dehydratase (3-hydroxyoctanoyl-CoA) (EC 4.2.1.74), encoded by WP_037201350.1 or WP_047638896.1 or WP_092573336.1 or WP_092573857.1 or WP_092574445.1.
- Dodecanoyl-CoA (n-C12:0CoA) + FAD => Trans-Dodec-2-enoyl-CoA + FADH2 in the cytosol. Acyl-CoA dehydrogenase (dodecanoyl-CoA) (EC 1.3.99.3), encoded by WP_092573337.1 or WP_092575088.1 or WP_092576685.1.
- (S)-3-Hydroxydodecanoyl-CoA <=> Trans-Dodec-2-enoyl-CoA + H2O in the cytosol. 3-hydroxyacyl-CoA dehydratase (3-hydroxydodecanoyl-CoA) (EC 4.2.1.74), encoded by WP_037201350.1 or WP_047638896.1 or WP_092573336.1 or WP_092573857.1 or WP_092574445.1.
- FAD + Tetradecanoyl-CoA (n-C14:0CoA) <=> FADH2 + Trans-Tetradec-2-enoyl-CoA in the cytosol. Acyl-CoA dehydrogenase (tetradecanoyl-CoA) (EC 1.3.99.3), encoded by WP_092573337.1 or WP_092575088.1 or WP_092576685.1.
- Tetradecenoyl-CoA (n-C14:1CoA) <=> Trans-Tetradec-2-enoyl-CoA in the cytosol. 3-cis-2-trans-enoyl-CoA isomerase (EC 5.3.3.8), encoded by WP_037191109.1 or WP_037201350.1 or WP_047638896.1 or WP_092573336.1 or WP_092573857.1.
- (S)-3-Hydroxytetradecanoyl-CoA <=> H2O + Trans-Tetradec-2-enoyl-CoA in the cytosol. 3-hydroxyacyl-CoA dehydratase (3-hydroxytetradecanoyl-CoA) (EC 4.2.1.74), encoded by WP_037201350.1 or WP_047638896.1 or WP_092573336.1 or WP_092573857.1 or WP_092574445.1.
- FAD + Stearoyl-CoA (n-C18:0CoA) <=> FADH2 + Trans-Octadec-2-enoyl-CoA in the cytosol. Acyl-CoA dehydrogenase (octadecanoyl-CoA), encoded by WP_092573337.1 or WP_092575088.1 or WP_092576685.1.
- Octadecenoyl-CoA (n-C18:1CoA) <=> Trans-Octadec-2-enoyl-CoA in the cytosol. 3-cis-2-trans-enoyl-CoA isomerase (EC 5.3.3.8), encoded by WP_037191109.1 or WP_037201350.1 or WP_047638896.1 or WP_092573336.1 or WP_092573857.1.
- (S)-3-Hydroxyoctadecanoyl-CoA <=> H2O + Trans-Octadec-2-enoyl-CoA in the cytosol. 3-hydroxyacyl-CoA dehydratase (3-hydroxyoctadecanoyl-CoA) (EC 4.2.1.134), encoded by WP_037201350.1 or WP_047638896.1 or WP_092573336.1 or WP_092573857.1.
- Hexadecenoyl-CoA (n-C16:1CoA) <=> Trans-Hexadec-2-enoyl-CoA in the cytosol. 3-cis-2-trans-enoyl-CoA isomerase (EC 5.3.3.8), encoded by WP_037191109.1 or WP_037201350.1 or WP_047638896.1 or WP_092573336.1 or WP_092573857.1.
- FAD + Palmitoyl-CoA (n-C16:0CoA) <=> FADH2 + Trans-Hexadec-2-enoyl-CoA in the cytosol. Acyl-CoA dehydrogenase (hexadecanoyl-CoA) (EC 1.3.99.3), encoded by WP_092573337.1 or WP_092575088.1 or WP_092576685.1.
- (S)-3-Hydroxyhexadecanoyl-CoA <=> H2O + Trans-Hexadec-2-enoyl-CoA in the cytosol. 3-hydroxyacyl-CoA dehydratase (3-hydroxyhexadecanoyl-CoA) (EC 4.2.1.74), encoded by WP_037201350.1 or WP_047638896.1 or WP_092573336.1 or WP_092573857.1 or WP_092574445.1.
- 2 Acetyl-CoA <=> Acetoacetyl-CoA + CoA in the cytosol. Acetyl-CoA C-acetyltransferase (EC 2.3.1.9), encoded by WP_004128900.1 or WP_037192873.1 or WP_092573105.1 or WP_092575087.1 or WP_092575374.1 or WP_092576658.1.
- Acetoacetyl-CoA + H+ + NADH <=> (S)-3-Hydroxybutanoyl-CoA + NAD+ in the cytosol. 3-hydroxyacyl-CoA dehydrogenase (acetoacetyl-CoA) (EC 1.1.1.35), encoded by WP_004128992.1 or WP_034511539.1 or WP_037197402.1.
- (S)-3-Hydroxybutanoyl-CoA + NAD+ => Acetoacetyl-CoA + H+ + NADH in the cytosol. 3-hydroxyacyl-CoA dehydrogenase (acetoacetyl-CoA) (EC 1.1.1.35), encoded by WP_037191109.1 or WP_092573340.1.
- Acetoacetyl-CoA + CoA => 2 Acetyl-CoA in the cytosol. 3-ketoacyl-CoA thiolase (EC 2.3.1.9), encoded by WP_092573140.1.
- Acetyl-CoA + Butanoyl-CoA <=> 3-Oxohexanoyl-CoA + CoA in the cytosol. Acetyl-CoA C-acyltransferase (butanoyl-CoA) (r) (EC 2.3.1.9), encoded by WP_004128900.1 or WP_092575087.1.
- 3-Oxohexanoyl-CoA + H+ + NADH <=> (S)-3-Hydroxyhexanoyl-CoA + NAD+ in the cytosol. 3-hydroxyacyl-CoA dehydrogenase (3-oxohexanoyl-CoA) (EC 1.1.1.35), encoded by WP_004128992.1 or WP_034511539.1 or WP_037197402.1.
- (S)-3-Hydroxyhexanoyl-CoA + NAD+ => 3-Oxohexanoyl-CoA + H+ + NADH in the cytosol. 3-hydroxyacyl-CoA dehydrogenase (3-oxohexanoyl-CoA) (EC 1.1.1.35), encoded by WP_037191109.1.
- Acetyl-CoA + Hexanoyl-CoA (n-C6:0CoA) <=> 3-Oxooctanoyl-CoA + CoA in the cytosol. Acetyl-CoA C-acyltransferase (hexanoyl-CoA) (r) (EC 2.3.1.9), encoded by WP_092575087.1.
- 3-Oxooctanoyl-CoA + H+ + NADH <=> (S)-3-Hydroxyoctanoyl-CoA + NAD+ in the cytosol. 3-hydroxyacyl-CoA dehydrogenase (3-oxooctanoyl-CoA) (EC 1.1.1.35), encoded by WP_004128992.1 or WP_034511539.1 or WP_037197402.1.
- (S)-3-Hydroxyoctanoyl-CoA + NAD+ => 3-Oxooctanoyl-CoA + H+ + NADH in the cytosol. 3-hydroxyacyl-CoA dehydrogenase (3-oxooctanoyl-CoA) (EC 1.1.1.35), encoded by WP_037191109.1.
- Acetyl-CoA + Octanoyl-CoA (n-C8:0CoA) <=> 3-Oxodecanoyl-CoA + CoA in the cytosol. Acetyl-CoA C-acyltransferase (octanoyl-CoA) (r) (EC 2.3.1.9), encoded by WP_092575087.1.
- 3-Oxodecanoyl-CoA + H+ + NADH <=> (S)-3-Hydroxydecanoyl-CoA + NAD+ in the cytosol. 3-hydroxyacyl-CoA dehydrogenase (3-oxodecanoyl-CoA) (EC 1.1.1.35), encoded by WP_004128992.1 or WP_034511539.1 or WP_037197402.1.
- (S)-3-Hydroxydecanoyl-CoA <=> Trans-Dec-2-enoyl-CoA + H2O in the cytosol. 3-hydroxyacyl-CoA dehydratase (3-hydroxydecanoyl-CoA) (EC 4.2.1.74), encoded by WP_037201350.1 or WP_047638896.1 or WP_092573336.1 or WP_092573857.1 or WP_092574445.1.
- Decanoyl-CoA (n-C10:0CoA) + FAD <=> Trans-Dec-2-enoyl-CoA + FADH2 in the cytosol. Acyl-CoA dehydrogenase (decanoyl-CoA) (EC 1.3.99.3), encoded by WP_092573337.1 or WP_092575088.1 or WP_092576685.1.
- (S)-3-Hydroxydecanoyl-CoA + NAD+ => 3-Oxodecanoyl-CoA + H+ + NADH in the cytosol. 3-hydroxyacyl-CoA dehydrogenase (3-oxodecanoyl-CoA) (EC 1.1.1.35), encoded by WP_037191109.1.
- Acetyl-CoA + Dodecanoyl-CoA (n-C12:0CoA) <=> 3-Oxotetradecanoyl-CoA + CoA in the cytosol. Acetyl-CoA C-acyltransferase (dodecanoyl-CoA) (r) (EC 2.3.1.9), encoded by WP_092575087.1.
- 3-Oxotetradecanoyl-CoA + H+ + NADH <=> (S)-3-Hydroxytetradecanoyl-CoA + NAD+ in the cytosol. 3-hydroxyacyl-CoA dehydrogenase (3-oxotetradecanoyl-CoA) (EC 1.1.1.35), encoded by WP_004128992.1 or WP_034511539.1 or WP_037197402.1.
- (S)-3-Hydroxytetradecanoyl-CoA + NAD+ => 3-Oxotetradecanoyl-CoA + H+ + NADH in the cytosol. 3-hydroxyacyl-CoA dehydrogenase (3-oxotetradecanoyl-CoA) (EC 1.1.1.35), encoded by WP_037191109.1.
- Acetyl-CoA + Tetradecanoyl-CoA (n-C14:0CoA) <=> 3-Oxohexadecanoyl-CoA + CoA in the cytosol. Acetyl-CoA C-acyltransferase (tetradecanoyl-CoA) (r) (EC 2.3.1.9), encoded by WP_092575087.1.
- 3-Oxohexadecanoyl-CoA + H+ + NADH <=> (S)-3-Hydroxyhexadecanoyl-CoA + NAD+ in the cytosol. 3-hydroxyacyl-CoA dehydrogenase (3-oxohexadecanoyl-CoA) (EC 1.1.1.35), encoded by WP_004128992.1 or WP_034511539.1 or WP_037197402.1.
- (S)-3-Hydroxyhexadecanoyl-CoA + NAD+ => 3-Oxohexadecanoyl-CoA + H+ + NADH in the cytosol. 3-hydroxyacyl-CoA dehydrogenase (3-oxohexadecanoyl-CoA) (EC 1.1.1.35), encoded by WP_037191109.1.
- 3-Oxooctadecanoyl-CoA + CoA <=> Acetyl-CoA + Palmitoyl-CoA (n-C16:0CoA) in the cytosol. Acetyl-CoA acyltransferase (hexadecanoyl-CoA), (r), encoded by WP_092575087.1.
- Acetyl-CoA + ATP + Bicarbonate => ADP + H+ + Malonyl-CoA + Phosphate in the cytosol. Acetyl-CoA carboxylase (EC 6.4.1.2), encoded by WP_037196727.1 and WP_037201323.1 and WP_037201330.1 and WP_092573049.1.
- Acyl carrier protein + Malonyl-CoA <=> CoA + Malonyl-[acyl-carrier protein] in the cytosol. Malonyl-CoA-ACP transacylase (EC 2.3.1.86), encoded by WP_037193971.1.
- Acetoacetyl-ACP + 14 H+ + 4 Malonyl-[acyl-carrier protein] + 10 NADPH => 4 Acyl carrier protein + 4 CO2 + Dodecanoyl-ACP (n-C12:0ACP) + 5 H2O + 10 NADP+ in the cytosol. Fatty acid biosynthesis (n-C12:0), encoded by (WP_037193973.1 and WP_037193978.1 and WP_037199288.1 and WP_047561157.1) or (WP_037193973.1 and WP_037193978.1 and WP_037202542.1 and WP_047561157.1) or (WP_037193973.1 and WP_037199288.1 and WP_047561157.1 and WP_047561159.1) or (WP_037193973.1 and WP_037202542.1 and WP_047561157.1 and WP_047561159.1).
- Acyl carrier protein + Acetyl-CoA <=> Acetyl-ACP + CoA in the cytosol. Acetyl-CoA ACP transacylase (EC 2.3.1.86), encoded by WP_037193978.1 or WP_037194120.1 or WP_047561159.1 or WP_092572986.1 or (WP_004122114.1 and WP_037194120.1).
- Acetyl-ACP + H+ + Malonyl-[acyl-carrier protein] => Acyl carrier protein + Acetoacetyl-ACP + CO2 in the cytosol. Beta-ketoacyl-ACP synthase (EC 2.3.1.86), encoded by WP_004125883.1 or WP_037193978.1 or WP_037194120.1 or WP_047556477.1 or WP_047561159.1 or (WP_004125883.1 and WP_092572986.1).
- Acetoacetyl-ACP + 17 H+ + 5 Malonyl-[acyl-carrier protein] + 12 NADPH => 5 Acyl carrier protein + 5 CO2 + 6 H2O + Myristoyl-ACP (n-C14:0ACP) + 12 NADP+ in the cytosol. Fatty acid biosynthesis (n-C14:0), encoded by (WP_037193973.1 and WP_037193978.1 and WP_037199288.1 and WP_047561157.1) or (WP_037193973.1 and WP_037193978.1 and WP_037202542.1 and WP_047561157.1) or (WP_037193973.1 and WP_037199288.1 and WP_047561157.1 and WP_047561159.1) or (WP_037193973.1 and WP_037202542.1 and WP_047561157.1 and WP_047561159.1).
- Acetoacetyl-ACP + 16 H+ + 5 Malonyl-[acyl-carrier protein] + 11 NADPH => 5 Acyl carrier protein + 5 CO2 + 6 H2O + 11 NADP+ + Cis-tetradec-7-enoyl-[acyl-carrier protein] (n-C14:1) in the cytosol. Fatty acid biosynthesis (n-C14:1), encoded by WP_037193973.1 and WP_037199288.1 and WP_037202542.1 and WP_047561157.1 and WP_047561159.1.
- Acetoacetyl-ACP + 20 H+ + 6 Malonyl-[acyl-carrier protein] + 14 NADPH => 6 Acyl carrier protein + 6 CO2 + 7 H2O + 14 NADP+ + Palmitoyl-ACP (n-C16:0ACP) in the cytosol. Fatty acid biosynthesis (n-C16:0), encoded by (WP_037193973.1 and WP_037193978.1 and WP_037199288.1 and WP_047561157.1) or (WP_037193973.1 and WP_037193978.1 and WP_037202542.1 and WP_047561157.1) or (WP_037193973.1 and WP_037199288.1 and WP_047561157.1 and WP_047561159.1) or (WP_037193973.1 and WP_037202542.1 and WP_047561157.1 and WP_047561159.1).
- Acetoacetyl-ACP + 19 H+ + 6 Malonyl-[acyl-carrier protein] + 13 NADPH => 6 Acyl carrier protein + 6 CO2 + 7 H2O + Cis-hexadec-9-enoyl-[acyl-carrier protein] (n-C16:1) + 13 NADP+ in the cytosol. Fatty acid biosynthesis (n-C16:1), encoded by WP_037193973.1 and WP_037199288.1 and WP_037202542.1 and WP_047561157.1 and WP_047561159.1.
- Acetoacetyl-ACP + 22 H+ + 7 Malonyl-[acyl-carrier protein] + 15 NADPH => 7 Acyl carrier protein + 7 CO2 + 8 H2O + 15 NADP+ + Cis-octadec-11-enoyl-[acyl-carrier protein] (n-C18:1) in the cytosol. Fatty acid biosynthesis (n-C18:1), encoded by WP_037193973.1 and WP_037193978.1 and WP_037199288.1 and WP_037202542.1 and WP_047561157.1 and WP_047561159.1.
- Dodecanoyl-ACP (n-C12:0ACP) + 2 H+ + Malonyl-[acyl-carrier protein] + NADPH => (R)-3-Hydroxytetradecanoyl-[acyl-carrier protein] + Acyl carrier protein + CO2 + NADP+ in the cytosol. 3-hydroxy-myristoyl-ACP synthesis, encoded by (WP_037193973.1 and WP_037193978.1) or (WP_037193973.1 and WP_047561159.1) or (WP_004125883.1 and WP_004130089.1 and WP_092572986.1) or (WP_004125883.1 and WP_037193973.1 and WP_092572986.1) or (WP_004125883.1 and WP_037198011.1 and WP_092572986.1).
- Acetyl-CoA + H+ + Malonyl-[acyl-carrier protein] => Acetoacetyl-ACP + CO2 + CoA in the cytosol. Beta-ketoacyl-ACP synthase (2) (EC 2.3.1.180), encoded by WP_037193978.1 or WP_037194120.1 or (WP_004125883.1 and WP_092572986.1).
- H+ + Malonyl-[acyl-carrier protein] => Acetyl-ACP + CO2 in the cytosol. Malonyl-ACP decarboxylase (EC 4.1.1.87), encoded by WP_004125883.1 or WP_037193978.1 or WP_037194120.1 or WP_047561159.1.
- 3-Oxododecanoyl-CoA + CoA => Acetyl-CoA + Decanoyl-CoA (n-C10:0CoA) in the cytosol. Acetyl-CoA C-acyltransferase (decanoyl-CoA) (r) (EC 2.3.1.9), encoded by WP_092575087.1.
- H2O + 0.02 CDPdiacylglycerol (E coli) => CMP + 2 H+ + 0.02 Phosphatidate (E.coli) in the cytosol. CDP-Diacylglycerol pyrophostatase (Ecoli), encoded by WP_037192901.1.
- CTP + H+ + 0.02 Phosphatidate (E.coli) <=> Diphosphate + 0.02 CDPdiacylglycerol (E coli) in the cytosol. CDP-Diacylglycerol synthetase (Ecoli), encoded by WP_047557726.1.
- 3-Oxododecanoyl-CoA + H+ + NADH <=> (S)-3-Hydroxydodecanoyl-CoA + NAD+ in the cytosol. 3-hydroxyacyl-CoA dehydrogenase (3-oxododecanoyl-CoA) (EC 1.1.1.35), encoded by WP_004128992.1 or WP_034511539.1 or WP_037197402.1.
- (S)-3-Hydroxydodecanoyl-CoA + NAD+ => 3-Oxododecanoyl-CoA + H+ + NADH in the cytosol. 3-hydroxyacyl-CoA dehydrogenase (3-oxododecanoyl-CoA) (EC 1.1.1.35), encoded by WP_037191109.1.
- 3-Oxooctadecanoyl-CoA + H+ + NADH <=> (S)-3-Hydroxyoctadecanoyl-CoA + NAD+ in the cytosol. 3-hydroxyacyl-CoA dehydrogenase (3-oxooctadecanoyl-CoA), peroxisomal (EC 1.1.1.35), encoded by WP_004128992.1 or WP_034511539.1 or WP_037197402.1.
- (S)-3-Hydroxyoctadecanoyl-CoA + NAD+ => 3-Oxooctadecanoyl-CoA + H+ + NADH in the cytosol. 3-hydroxyacyl-CoA dehydrogenase (3-oxooctadecanoyl-CoA) (EC 1.1.1.35), encoded by WP_037191109.1.